Nucleotide salvage

Organism: Sus scrofa
Source: Reactome R-SSC-8956321; GO: nucleotide salvage (GO:0043173)

Inferred computationally, by protein orthology, from the curated human pathway; names of forms and residue numbers follow that pathway's proteins.

Evidence (PubMed): 4620886

Part of: Nucleotide metabolism
Sub-pathways:
- Pyrimidine salvage
- Purine salvage

Genes (sub-pathways included) (21): A0A8W4FP59, ADK, AMPD1, AMPD2, AMPD3, APRT, CDA, DGUOK, GMPR, GMPR2, HPRT1, MAPDA, PNP, PUDP, TK1, TK2, UCK1, UCK2, UCKL1, UPP1, UPP2